Organism: Digitaria exilis
Source: MapMan bin assignment (PLAZA 5.0)

Component mtRPS13 or psRPS13 (2):
Dexi9B01G0016430, Dexi9A01G0011890

Component mtRPS15 (3):
Dexi1A01G0030410, Dexi1B01G0029330, Dexi4A01G0005560

Component mtRPS16 (3):
Dexi2A01G0022140, Dexi2B01G0020590, Dexi6A01G0018530

Component mtRPS17 (3):
Dexi6A01G0014940, Dexi6B01G0013250, Dexi7A01G0016300

Component mtRPS18 (2):
Dexi9A01G0019180 Dexi9B01G0018710

Component mtRPS21 or psRPS21 (6):
Dexi1A01G0007150, Dexi1B01G0006860, Dexi6A01G0002180, Dexi6B01G0002050, Dexi9A01G0027230, Dexi9B01G0026280

Component mtRPS5 (2):
Dexi1A01G0000400, Dexi1B01G0000290

Component mtRPS6 (2):
Dexi5B01G0001640, Dexi5A01G0001610

Component mtRPS9 (2):
Dexi2A01G0035650, Dexi2B01G0034370

Component mtRPS11 (2):
Dexi7A01G0005660, Dexi7B01G0006580

MapMan bin: Protein biosynthesis > organelle machinery > mitochondrial ribosome > small ribosomal subunit proteome
Identifier: 17.7.1.2
Parent bin: Protein biosynthesis > organelle machinery > mitochondrial ribosome
Child terms with annotated genes: Protein biosynthesis > organelle machinery > mitochondrial ribosome > small ribosomal subunit proteome > component mtRPS13 or psRPS13 (2); Protein biosynthesis > organelle machinery > mitochondrial ribosome > small ribosomal subunit proteome > component mtRPS15 (3); Protein biosynthesis > organelle machinery > mitochondrial ribosome > small ribosomal subunit proteome > component mtRPS16 (3); Protein biosynthesis > organelle machinery > mitochondrial ribosome > small ribosomal subunit proteome > component mtRPS17 (3); Protein biosynthesis > organelle machinery > mitochondrial ribosome > small ribosomal subunit proteome > component mtRPS18 (2); Protein biosynthesis > organelle machinery > mitochondrial ribosome > small ribosomal subunit proteome > component mtRPS21 or psRPS21 (6); Protein biosynthesis > organelle machinery > mitochondrial ribosome > small ribosomal subunit proteome > component mtRPS5 (2); Protein biosynthesis > organelle machinery > mitochondrial ribosome > small ribosomal subunit proteome > component mtRPS6 (2); Protein biosynthesis > organelle machinery > mitochondrial ribosome > small ribosomal subunit proteome > component mtRPS9 (2); Protein biosynthesis > organelle machinery > mitochondrial ribosome > small ribosomal subunit proteome > component mtRPS11 (2)
